Acetyl-CoA biosynthesis in Trinickia dabaoshanensis

Class: Metabolic intermediate biosynthesis. Proteins placed by automatic annotation (unreviewed entries).

Sub-pathway: acetyl-CoA from acetate
Step 1 of 2: acetate kinase (EC 2.7.2.1). Genes: ackA (C0Z18_30560, A0A2N7VC28)
  acetate + ATP = acetyl phosphate + ADP [RHEA:11352]
